L-isoleucine biosynthesis in Pseudoselenomonas ruminantium

Class: Amino-acid biosynthesis. Proteins placed by automatic annotation (unreviewed entries).

Sub-pathway: 2-oxobutanoate from L-threonine
Step 1 of 1: threonine ammonia-lyase (EC 4.3.1.19). Genes: SAMN02910323_1848 (A0A1K1P731)
  L-threonine = 2-oxobutanoate + NH4(+) [RHEA:22108]

Sub-pathway: L-isoleucine from 2-oxobutanoate
Step 1 of 4: acetolactate synthase (EC 2.2.1.6). Genes: Q845Z6, SAMN02910323_0478 (A0A1K1LZR3), SAMN02910323_0483 (A0A1K1M004), SAMN02910323_1130 (A0A1K1N311), SAMN02910323_1129 (A0A1K1N391)
  2 pyruvate + H(+) = (2S)-2-acetolactate + CO2 [RHEA:25249]
Step 2 of 4: ketol-acid reductoisomerase (NADP(+)) (EC 1.1.1.86); ketol-acid reductoisomerase [NAD(P)(+)] (EC 1.1.1.383). Genes: ilvC (SAMN02910323_0479, A0A1K1LZT6)
  (2R)-2,3-dihydroxy-3-methylbutanoate + NADP(+) = (2S)-2-acetolactate + NADPH + H(+) [RHEA:22068]
  (2R,3R)-2,3-dihydroxy-3-methylpentanoate + NADP(+) = (S)-2-ethyl-2-hydroxy-3-oxobutanoate + NADPH + H(+) [RHEA:13493]
Step 3 of 4: dihydroxy-acid dehydratase (EC 4.2.1.9). Genes: ilvD (SAMN02910323_0307, A0A1K1LRY7)
  (2R)-2,3-dihydroxy-3-methylbutanoate = 3-methyl-2-oxobutanoate + H2O [RHEA:24809]
  (2R,3R)-2,3-dihydroxy-3-methylpentanoate = (S)-3-methyl-2-oxopentanoate + H2O [RHEA:27694]
Step 4 of 4: branched-chain-amino-acid transaminase (EC 2.6.1.42). Genes: SAMN02910323_0205 (A0A1K1QXH6)
  L-isoleucine + 2-oxoglutarate = (S)-3-methyl-2-oxopentanoate + L-glutamate [RHEA:24801]
  L-leucine + 2-oxoglutarate = 4-methyl-2-oxopentanoate + L-glutamate [RHEA:18321]
  L-valine + 2-oxoglutarate = 3-methyl-2-oxobutanoate + L-glutamate [RHEA:24813]
